Organism: Faecalibacterium langellae. Proteins placed by automatic annotation (unreviewed entries).

Member: aldose 1-epimerase (EC 5.1.3.3). Genes: CGS46_03800 (A0A2A6ZCP8)
  alpha-D-glucose = beta-D-glucose [RHEA:10264]

Pathway: hexose metabolism (carbohydrate metabolism) in Faecalibacterium langellae.
